L-leucine degradation in Anopheles stephensi

Class: Amino-acid degradation. Proteins placed by automatic annotation (unreviewed entries).

Sub-pathway: (S)-3-hydroxy-3-methylglutaryl-CoA from 3-isovaleryl-CoA
Step 1 of 3: isovaleryl-CoA dehydrogenase (EC 1.3.8.4); short-chain acyl-CoA dehydrogenase (EC 1.3.8.1). Genes: ASTEI08609 (A0A182YJH3)
  3-methylbutanoyl-CoA + oxidized [electron-transfer flavoprotein] + H(+) = 3-methylbut-2-enoyl-CoA + reduced [electron-transfer flavoprotein] [RHEA:12276]
  hexanoyl-CoA + oxidized [electron-transfer flavoprotein] + H(+) = (2E)-hexenoyl-CoA + reduced [electron-transfer flavoprotein] [RHEA:43464]
  butanoyl-CoA + oxidized [electron-transfer flavoprotein] + H(+) = (2E)-butenoyl-CoA + reduced [electron-transfer flavoprotein] [RHEA:24004]
  pentanoyl-CoA + oxidized [electron-transfer flavoprotein] + H(+) = (2E)-pentenoyl-CoA + reduced [electron-transfer flavoprotein] [RHEA:43456]
Step 2 of 3: methylcrotonoyl-CoA carboxylase (EC 6.4.1.4). Genes: ASTEI03146 (A0A182Y3W0)
  3-methylbut-2-enoyl-CoA + hydrogencarbonate + ATP = 3-methyl-(2E)-glutaconyl-CoA + ADP + phosphate + H(+) [RHEA:13589]
